MapMan bin: Protein biosynthesis > organelle machinery > mitochondrial ribosome > large ribosomal subunit proteome > component mtRPL7/L12
Species: Lolium perenne
Database: MapMan bin assignment (PLAZA 5.0)
Identifier: 17.7.1.1.8
Parent bin: Protein biosynthesis > organelle machinery > mitochondrial ribosome > large ribosomal subunit proteome

Genes assigned to this bin (5):
V3.Lp_chr4_0G5950 V3.Lp_chr6_0G6374 V3.Lp_chr2_0G4494 V3.Lp_chr2_0G106 V3.Lp_chr2_0G4474
